MapMan bin: Protein biosynthesis > ribosome biogenesis > large ribosomal subunit (LSU) > LSU processome > pre-60S ribosomal subunit nuclear assembly > assembly factor (RPF1)
Species: Capsicum annuum
Database: MapMan bin assignment (PLAZA 5.0)
Identifier: 17.1.2.2.1.4
Parent bin: Protein biosynthesis > ribosome biogenesis > large ribosomal subunit (LSU) > LSU processome > pre-60S ribosomal subunit nuclear assembly

Genes assigned to this bin (1):
- CAN.G546.26
